L-alanine degradation via transaminase pathway in Brachypteracias leptosomus

Class: Amino-acid degradation. Proteins placed by automatic annotation (unreviewed entries).

Sub-pathway: pyruvate from L-alanine
Step 1 of 1: alanine transaminase (EC 2.6.1.2). Genes: Gpt2_0 (BRALEP_R09550, A0A7L2VDL5), Gpt2_1 (BRALEP_R12450, A0A7L2W0A2)
  L-alanine + 2-oxoglutarate = pyruvate + L-glutamate [RHEA:19453]
